Reactions with no subsystem in Roseburia faecis M72
Subsystem of AGORA2 Roseburia faecis M72, a genome-scale metabolic model of Roseburia faecis M72, version 2.01. It holds 3 reactions and 12 genes.

reaction | equation | compartment | EC | gene rule | PMID
ATP synthase (four protons for one ATP) | ADP [cytosol] + 4 H+ [extracellular space] + phosphate [cytosol] => ATP [cytosol] + H2O [cytosol] + 3 H+ [cytosol] | several | 3.6.3.14 | (M72_RS01645 or M72_RS05090) and unknown gene and (M72_RS01635 or M72_RS05080) and unknown genes and (M72_RS05100 or M72_RS01655) and (M72_RS05095 or M72_RS01650) and unknown gene and (M72_RS05085 or M72_RS01640) | -
Nitrate reductase (Ubiquinol-8) | 2 H+ [cytosol] + Nitrate [cytosol] + Ubiquinol-8 [cytosol] => H2O [cytosol] + 2 H+ [extracellular space] + Nitrite [cytosol] + Ubiquinone-8 [cytosol] | several | 1.7.99.4 | unknown gene and (M72_RS03740 or M72_RS06810) and unknown genes | -
bio1 | 0.0079397 10-Formyltetrahydrofolate + 0.0079397 2-Demethylmenaquinone 8 + 0.0079397 5-Methyltetrahydrofolate + 0.0079397 acyl carrier protein + 0.0018061 Peptidoglycan polymer (n subunits) + 0.0079397 Adenosylcobalamin + 0.0018061 Anteisoheptadecanoyllipoteichoic acid (n=24), linked, unsubstituted + 0.0018061 Anteisoheptadecanoyllipoteichoic acid (n=24), linked, N-acetyl-D-glucosamine + 0.0018061 Anteisoheptadecanoyllipoteichoic acid (n=24), linked, D-alanine substituted + 0.0018061 Anteisoheptadecanoyllipoteichoic acid (n=24), linked, glucose substituted + 0.26756 L-alanine + 0.0079397 S-Adenosyl-L-methionine + 0.1934 L-arginine + 0.14833 L-asparagine + 0.14833 L-aspartate + 41.2914 ATP + 0.0079397 calcium(2+) + 0.0079397 Chloride + 0.0085871 cardiolipin (tetraoctadecanoyl, n-C18:0) + 0.0085871 cardiolipin (14-methyl-hexadecanoyl, anteiso-C17) + 0.0085871 cardiolipin (15-methyl-hexadecanoyl, iso-C17) + 0.0079397 CoA + 0.0079397 Co2+ + 0.026124 CTP + 0.0079397 Cu2+ + 0.056954 L-cysteine + 0.015319 dATP + 0.011556 dCTP + 0.011556 dGTP + DNA replication + 0.015319 dTTP + 0.0079397 FAD + 0.0079397 Fe2+ + 0.0079397 Fe3+ + 0.261 L-glutamine + 0.261 L-glutamate + 0.40933 Glycine + 0.0018061 glycerol teichoic acid (n=45), linked, unsubstituted + 0.0018061 glycerol teichoic acid (n=45), linked, D-ala substituted + 0.0018061 glycerol teichoic acid (n=45), linked, glucose substituted + 0.0079397 Reduced glutathione + 0.042403 GTP + 41.257 H+ + 0.081948 L-histidine + 0.0018061 Isoheptadecanoyllipoteichoic acid (n=24), linked, unsubstituted + 0.0018061 Isoheptadecanoyllipoteichoic acid (n=24), linked, N-acetyl-D-glucosamine + 0.0018061 Isoheptadecanoyllipoteichoic acid (n=24), linked, D-alanine substituted + 0.0018061 Isoheptadecanoyllipoteichoic acid (n=24), linked, glucose substituted + 0.27043 L-isoleucine + 0.0079397 potassium + 0.34746 L-leucine + 0.3237 L-lysine + 0.1135 L-methionine + 0.0079397 magnesium + 0.0079397 Mn2+ + 0.0079397 Menaquinone 8 + 0.0079397 NAD+ + 0.0079397 NADP+ + 0.0085871 phosphatidylethanolamine (dioctadecanoyl, n-C18:0) + 0.0085871 Phosphatidylethanolamine (14-methyl-hexadecanoyl, anteiso-C17) + 0.0085871 Phosphatidylethanolamine (15-methyl-hexadecanoyl, iso-C17) + 0.0085871 Phosphatidylglycerol (dioctadecanoyl, n-C18:0) + 0.0085871 Phosphatidylglycerol (14-methyl-hexadecanoyl, anteiso-C17) + 0.0085871 Phosphatidylglycerol (15-methyl-hexadecanoyl, iso-C17) + 0.17619 L-phenylalanine + 0.0079397 Protoheme + 0.16103 L-proline + Protein biosynthesis + 0.0079397 Putrescine + 0.0079397 Pyridoxal 5-phosphate + 0.0079397 Ubiquinone-8 + 0.0079397 Riboflavin + RNA transcription + 0.21675 L-serine + 0.0079397 Siroheme + 0.0079397 sulfate + 0.0079397 Spermidine + 0.0018061 Stearoyllipoteichoic acid (n=24), linked, unsubstituted + 0.0018061 Stearoyllipoteichoic acid (n=24), linked, N-acetyl-D-glucosamine + 0.0018061 Stearoyllipoteichoic acid (n=24), linked, D-alanine substituted + 0.0018061 Stearoyllipoteichoic acid (n=24), linked, glucose substituted + 0.0018061 minor teichoic acid (acetylgalactosamine glucose phosphate, n=30) + 0.0079397 5,6,7,8-Tetrahydrofolate + 0.0079397 Thiamine diphosphate + 0.18684 L-threonine + 0.054496 L-tryptophan + 0.11104 L-tyrosine + 0.0018061 Undecaprenyl diphosphate + 0.028225 UTP + 0.30772 L-valine + 0.0079397 Zinc => 0.0072242 Peptidoglycan polymer (n-1 subunits) + 41.257 ADP + 0.0079397 apoprotein + Produced biomass + 0.0079397 Cobinamide + 0.0079397 5,6-Dimethylbenzimidazole + 45.354 H2O + 41.2491 phosphate + 0.1849 Diphosphate | cytosol | - | - | -